Arginine and proline metabolism in Mycolicibacterium canariasense
Subsystem of 228230.4 (emmamglass/ProbioticsAndWomensHealth), a genome-scale metabolic model of Mycolicibacterium canariasense. It holds 39 reactions and 83 genes.
The model file names no subsystems; reactions are grouped by the subsystem or pathway that their identifiers have in BiGG, VMH, KEGG or MetaCyc, so a group may be only a fragment of its pathway.
Gene identifiers with a prefix, such as mdu:MDUV_00200, appear to be sequence matches in KEGG and can belong to other species.

1. 5-Aminopentanoate:lipoate oxidoreductase (cyclizing), EC 1.21.4.1
   (R)-Lipoic acid + 5-Aminopentanoate ⇌ D-Proline + Dihydrolipoate  (cytosol)
   Genes: mdu:MDUV_00200 or mphl:MPHLCCUG_04279 or mauu:NCTC10437_00269 or msa:Mycsm_04182 or actw:F7P10_02835 or myn:MyAD_15040 or myn:MyAD_22260 or msm:MSMEG_4350

2. ARGININE-DEIMINASE-RXN, EC 3.5.3.6
   L-Arginine + H2O → Citrulline + NH3  (cytosol)
   Genes: mmc:Mmcs_4276 or mcht:MCHIJ_01290

3. Creatinine amidohydrolase, EC 3.5.2.10
   Creatinine + H2O ⇌ Creatine  (cytosol)
   Genes: myn:MyAD_06480 or mll:B1R94_09820 or mvq:MYVA_1360 or mdx:BTO20_33520

4. 4-Guanidinobutanamide amidohydrolase, EC 3.5.1.4
   4-Guanidinobutanamide + H2O → 4-Guanidinobutanoate + NH3  (cytosol)
   Genes: mcb:Mycch_2884 or lagg:B0E33_10030 or mtem:GCE86_24145 or mvq:MYVA_1393 or myn:MyAD_11010 or mgro:FZ046_23030 or mll:B1R94_08770 or msa:Mycsm_04812 or vei:Veis_0353 or myn:MyAD_03505

5. HPROa, EC 1.5.1.2
   trans-4-Hydroxy-L-proline + NAD ⇌ 3-Hydroxy-L-1-pyrroline-5-carboxylate + NADH + 2 H+  (cytosol)
   Genes: acij:JS278_00711 or msm:MSMEG_0943

6. L-hydroxyproline dehydrogenase (NADP), EC 1.5.1.2
   NADP + trans-4-Hydroxy-L-proline ⇌ NADPH + 2 H+ + 3-Hydroxy-L-1-pyrroline-5-carboxylate  (cytosol)
   Genes: acij:JS278_00711 or msm:MSMEG_0943

7. Creatinine iminohydrolase, EC 3.5.4.1, 3.5.4.21
   H2O + H+ + Creatinine ⇌ N-Methylhydantoin + NH3  (cytosol)
   Genes: nsl:BOX37_10715 or mdx:BTO20_11690 or sfa:Sfla_2548

8. 2-N-acetyl-L-ornithine:2-oxoglutarate 5-aminotransferase, EC 2.6.1.11
   N-Acetylornithine + 2-Oxoglutarate ⇌ L-Glutamate + 2-Acetamido-5-oxopentanoate  (cytosol)
   Genes: rha:RHA1_ro10420 or mdx:BTO20_14545

9. Amino-Acid N-Acetyltransferase, EC 2.3.1.1
   Acetyl-CoA + L-Glutamate → N-Acetyl-L-glutamate + CoA + H+  (cytosol)
   Genes: myn:MyAD_11555 or ade:Adeh_1022 or cfi:Celf_2750 or cai:Caci_5596 or myn:MyAD_16880 or kal:KALB_932 or pmex:H4W19_14330 or myn:MyAD_04900

10. 2-N-acetyl-L-ornithine:L-glutamate N-acetyltransferase, EC 2.3.1.35
   L-Glutamate + N-Acetylornithine ⇌ Ornithine + N-Acetyl-L-glutamate  (cytosol)
   Genes: myn:MyAD_16880

11. L-Ornithine:2-oxo-acid aminotransferase, EC 2.6.1.13
   Ornithine + 2-Oxoglutarate ⇌ L-Glutamate5-semialdehyde + L-Glutamate  (cytosol)
   Genes: gpo:GPOL_c15240 or msm:MSMEG_1413

12. L-Glutamate 5-semialdehyde:NAD+ oxidoreductase, EC 1.2.1.88, 1.5.1.12
   H2O + NAD + L-Glutamate5-semialdehyde ⇌ NADH + L-Glutamate + 2 H+  (cytosol)
   Genes: mauu:NCTC10437_04256

13. L-erythro-4-Hydroxyglutamate:2-oxoglutarate aminotransferase, EC 2.6.1.1, 2.6.1.23
   (2S,4R)-2-amino-4-hydroxypentanedioate + 2-Oxoglutarate ⇌ (2R)-2-hydroxy-4-oxopentanedioate + L-Glutamate  (cytosol)
   Genes: dge:Dgeo_1627

14. putrescine:2-oxoglutarate aminotransferase, EC 2.6.1.29, 2.6.1.82
   2-Oxoglutarate + Putrescine ⇌ L-Glutamate + 4-Aminobutanal  (cytosol)
   Genes: tfr:BR63_10640

15. ATP-L-glutamate 5-phosphotransferase, EC 2.7.2.11
   ATP + L-Glutamate ⇌ ADP + L-Glutamyl 5-phosphate  (cytosol)
   Genes: mgo:AFA91_17435

16. Glutamate-5-Semialdehyde Dehydrogenase, Glyoxysome, EC 1.2.1.41
   L-Glutamyl 5-phosphate + NADPH + H+ → NADP + Phosphate + L-Glutamate5-semialdehyde  (cytosol)
   Genes: myn:MyAD_18735

17. putrescine:pyruvate aminotransferase, EC 2.6.1.-, 2.6.1.113, 2.6.1.29
   Pyruvate + Putrescine ⇌ 4-Aminobutanal + L-Alanine  (cytosol)
   Genes: cag:Cagg_2915

18. 1-pyrroline dehydrogenase, EC 1.2.1.-, 1.2.1.19, 1.2.1.3
   H2O + NAD + 4-Aminobutanal ⇌ NADH + 2 H+ + GABA  (cytosol)
   Genes: mauu:NCTC10437_01143 or myn:MyAD_01765 or mdx:BTO20_32230 or myv:G155_01350 or aab:A4R43_30060 or mrh:MycrhN_0463 or myn:MyAD_23385 or cnc:CNE_BB1p05400 or sld:T261_0279

19. 4-Aminobutyraldehyde:NAD+ oxidoreductase, EC 1.2.1.3
   H2O + NADP + 4-Aminobutanal ⇌ NADPH + 2 H+ + GABA  (cytosol)
   Genes: myn:MyAD_01765 or mdx:BTO20_32230 or myv:G155_01350 or aab:A4R43_30060 or mrh:MycrhN_0463 or myn:MyAD_23385 or cnc:CNE_BB1p05400 or sld:T261_0279

20. Carbamoyl-phosphate:L-ornithine carbamoyltransferase, EC 2.1.3.3
   Ornithine + Carbamoylphosphate → Phosphate + H+ + Citrulline  (cytosol)
   Genes: myv:G155_17170 or stq:Spith_0607

21. L-Ornithine Ammonia-Lyase (Cyclizing; L-Proline-Forming), EC 4.3.1.12
   Ornithine → L-Proline + NH3  (cytosol)
   Genes: car:cauri_1343

22. 1-pyrroline-5-carboxylate reductase, EC 1.5.1.2
   L-Proline + NADP ⇌ 1-Pyrroline-5-carboxylate + NADPH + 2 H+  (cytosol)
   Genes: acij:JS278_00711 or msm:MSMEG_0943

23. 1-pyrroline-5-carboxylate reductase, EC 1.5.1.2
   NAD + L-Proline ⇌ NADH + 2 H+ + 1-Pyrroline-5-carboxylate  (cytosol)
   Genes: acij:JS278_00711 or msm:MSMEG_0943

24. Proline Racemase, EC 5.1.1.4
   L-Proline → D-Proline  (cytosol)
   Genes: hdi:HDIA_0807 or apra:G3A50_21160

25. ACETYLGLUTKIN-RXN, EC 2.7.2.8
   ATP + N-Acetyl-L-glutamate ⇌ ADP + n-acetylglutamyl-phosphate  (cytosol)
   Genes: msm:MSMEG_3774

26. N-Acetyl-G-Glutamyl-Phosphate Reductase, Irreversible, Mitochondrial, EC 1.2.1.38
   n-acetylglutamyl-phosphate + NADPH + H+ ⇌ 2-Acetamido-5-oxopentanoate + NADP + Phosphate  (cytosol)
   Genes: mdx:BTO20_14530

27. L-erythro-4-Hydroxyglutamate:NAD+ oxidoreductase, EC 1.5.1.12, 1.5.99.8
   4-Hydroxy-L-glutamate + NADH + 2 H+ ⇌ L-4-Hydroxyglutamatesemialdehyde + H2O + NAD  (cytosol)
   Genes: mauu:NCTC10437_04256

28. rxn05124, EC 1.4.3.-, 1.4.3.M3
   gamma-L-Glutamylputrescine + H2O + O2 → gamma-glutamyl-gamma-butyraldehyde + NH3 + H2O2  (cytosol)
   Genes: bur:Bcep18194_C7678 or bul:BW21_3861 or reu:Reut_C6399

29. ARGDC, EC 4.1.1.19
   L-Arginine + H+ ⇌ CO2 + Agmatine  (cytosol)
   Genes: mcb:Mycch_0032 or mav:MAV_2031

30. AGMATINE-DEIMINASE-RXN, EC 3.5.3.12
   Agmatine + H2O → NH3 + N-Carbamoylputrescine  (cytosol)
   Genes: mgo:AFA91_09130

31. N-Carbamoylputrescine amidohydrolase, EC 3.5.1.53
   N-Carbamoylputrescine + H2O + 2 H+ → Putrescine + CO2 + NH3  (cytosol)
   Genes: mor:MOC_5090 or rhs:A3Q41_01818 or mmes:MMSR116_18960

32. Acetyl-Coa:Putrescine N-Acetyltransferase, EC 2.3.1.57
   Acetyl-CoA + Putrescine → N-Acetylputrescine + CoA + H+  (cytosol)
   Genes: hall:LC1Hm_2442

33. N-Acetylputrescine:oxygen, EC 1.4.3.4
   N-Acetylputrescine + H2O + O2 → N4-Acetylaminobutanal + NH3 + H2O2  (cytosol)
   Genes: mne:D174_09385

34. N4-Acetylaminobutanal:NAD+ oxidoreductase, EC 1.2.1.3
   H2O + NAD + N4-Acetylaminobutanal ⇌ 4-Acetamidobutanoate + NADH + 2 H+  (cytosol)
   Genes: myn:MyAD_01765 or mdx:BTO20_32230 or myv:G155_01350 or aab:A4R43_30060 or mrh:MycrhN_0463 or myn:MyAD_23385 or cnc:CNE_BB1p05400 or sld:T261_0279

35. Agmatinase, EC 3.5.3.11
   H2O + Agmatine → Urea + Putrescine  (cytosol)
   Genes: mgo:AFA91_00110 or rop:ROP_33210

36. Urea:carbon-dioxide ligase (ADP-forming), EC 6.3.4.6
   Urea + ATP + H2CO3 ⇌ ADP + Phosphate + H+ + Allophanate  (cytosol)
   Genes: mll:B1R94_10790

37. Urea-1-carboxylate amidohydrolase, EC 3.5.1.54
   Allophanate + H2O + 3 H+ → 2 CO2 + 2 NH3  (cytosol)
   Genes: ndp:E2C04_14660 or mhas:MHAS_01264 or msa:Mycsm_04304 or mauu:NCTC10437_02946 or acb:A1S_1269

38. AtPAO1, EC 1.5.3.16, 1.5.3.17
   H2O + O2 + Spermine → H2O2 + Spermidine + 3-Aminopropanal  (cytosol)
   Genes: micr:BMW26_06900

39. Polyamine:Oxygen Oxidoreductase (3-Aminopropanal Or 3-Acetamidopropanal-Forming), EC 1.5.3.17
   H2O + O2 + Spermidine → H2O2 + Putrescine + 3-Aminopropanal  (cytosol)
   Genes: micr:BMW26_06900